DTTP biosynthesis in Microvirga makkahensis

Class: Pyrimidine metabolism. Proteins placed by automatic annotation (unreviewed entries).

Member: thymidylate synthase (EC 2.1.1.45). Genes: thyA (GR328_01355, A0A7X3MNG3)
  dUMP + (6R)-5,10-methylene-5,6,7,8-tetrahydrofolate = 7,8-dihydrofolate + dTMP [RHEA:12104]
